A KEGG organism pathway
Organism: Methanobrevibacter ruminantium (Prokaryotes > Archaea > Methanobacteriota > Methanobrevibacter)
Derived from the reference map by orthology, which does not show that the pathway is active here.

## Reactions
L-Methionine => S-Adenosyl-L-methionine. Orthophosphate + Diphosphate + S-Adenosyl-L-methionine <=> ATP + L-Methionine + H2O (R00177, EC 2.5.1.6). Catalysed by S-adenosylmethionine synthetase: metK (mru_0125).
3-Dehydroshikimate => 3,5-Dehydroshikimate. 3-Dehydroshikimate + NADP+ <=> 3,5-Dehydroshikimate + NADPH + H+ (R12885, EC 1.1.1.25). Catalysed by shikimate dehydrogenase: aroE (mru_1244).

The pathway described above: Biosynthesis of various plant secondary metabolites - Methanobrevibacter ruminantium
KEGG pathway mru00999
Class: Metabolism > Biosynthesis of other secondary metabolites
